AGORA2 Lachnospiraceae nov ERR1203952: Lysine metabolism
Organism: Lachnospiraceae nov ERR1203952
6 reactions and 6 genes.
Reactions are grouped by the subsystem they have in other AGORA2 strains.

reaction | equation | compartment | EC | gene rule | PMID
N-acetyl-L,L-diaminopimelate deacetylase | H2O + N6-Acetyl-LL-2,6-diaminoheptanedioate <=> LL-2,6-Diaminoheptanedioate + Acetate | cytoplasm | 3.5.1.47 | ERR1203952.contigs.RAST.CDS.1373 | -
L,L-diaminopimelate aminotransferase | LL-2,6-Diaminoheptanedioate + 2-Oxoglutarate <=> L-glutamate + H2O + H+ + 2,3,4,5-Tetrahydrodipicolinate | cytoplasm | 2.6.1.83 | ERR1203952.contigs.RAST.CDS.3263 | -
diaminopimelate epimerase | LL-2,6-Diaminoheptanedioate <=> meso-2,6-Diaminoheptanedioate | cytoplasm | 5.1.1.7 | ERR1203952.contigs.RAST.CDS.1770 | -
diaminopimelate decarboxylase | meso-2,6-Diaminoheptanedioate + H+ => CO2 + L-lysine | cytoplasm | 4.1.1.20 | ERR1203952.contigs.RAST.CDS.363 | -
lysine decarboxylase | H+ + L-lysine => 1,5-Diaminopentane + CO2 | cytoplasm | 4.1.1.18 | ERR1203952.contigs.RAST.CDS.311 or ERR1203952.contigs.RAST.CDS.1535 | -
L-2-Amino-6-oxopimelate conversion to 2,3,4,5-Tetrahydrodipicolinate (spontaneous) | L-2-Amino-6-oxopimelate => H2O + H+ + 2,3,4,5-Tetrahydrodipicolinate | cytoplasm | - | - | -